Organism: Montanilutibacter psychrotolerans. Proteins placed by automatic annotation (unreviewed entries).

Member: molybdopterin synthase (EC 2.8.1.12). Genes: EER27_03875 (A0A3M8SUD5)
  2 [molybdopterin-synthase sulfur-carrier protein]-C-terminal-Gly-aminoethanethioate + cyclic pyranopterin phosphate + H2O = molybdopterin + 2 [molybdopterin-synthase sulfur-carrier protein]-C-terminal Gly-Gly + 2 H(+) [RHEA:26333]
Member: molybdopterin molybdotransferase (EC 2.10.1.1). Genes: EER27_06300 (A0A3M8T2M1)
  adenylyl-molybdopterin + molybdate = Mo-molybdopterin + AMP + H(+) [RHEA:35047]
Member: GTP 3',8-cyclase (EC 4.1.99.22). Genes: moaA (EER27_03860, A0A3M8T1F0)
  GTP + AH2 + S-adenosyl-L-methionine = (8S)-3',8-cyclo-7,8-dihydroguanosine 5'-triphosphate + 5'-deoxyadenosine + L-methionine + A + H(+) [RHEA:49576]
Member: cyclic pyranopterin monophosphate synthase (EC 4.6.1.17). Genes: moaC (EER27_03865, A0A3M8SVU2)
  (8S)-3',8-cyclo-7,8-dihydroguanosine 5'-triphosphate = cyclic pyranopterin phosphate + diphosphate [RHEA:49580]
Other members. Genes: moaB (EER27_06845, A0A3M8SZ04)

Pathway: molybdopterin biosynthesis (cofactor biosynthesis) in Montanilutibacter psychrotolerans.
